Organism: Dioscorea dumetorum
Source: MapMan bin assignment (PLAZA 5.0)

Genes assigned to this bin (1):
- DDU256G0301

MapMan bin: Amino acid metabolism > biosynthesis > glutamate family > glutamate-derived amino acids > ornithine > N2-acetylornithine:glutamate acetyltransferase
Identifier: 4.1.1.1.1.5
Parent bin: Amino acid metabolism > biosynthesis > glutamate family > glutamate-derived amino acids > ornithine
